Aminoacyl-tRNA biosynthesis - Bradyrhizobium huanghuaihaiense CB3035
KEGG pathway bhua00970
Organism: Bradyrhizobium huanghuaihaiense CB3035
Genes are placed on KEGG's reference pathway by orthology. The organism may not use every step.
Only part of this genome's gene assignments is listed here.
Class: Genetic Information Processing > Translation

[Reactions]
  L-Tyrosine => L-Tyrosyl-tRNA(Tyr). ATP + L-Tyrosine + tRNA(Tyr) <=> AMP + Diphosphate + L-Tyrosyl-tRNA(Tyr) (R02918, EC 6.1.1.1). Catalysed by tyrosyl-tRNA synthetase: tyrS (N2603_24155).
  L-Asparaginyl-tRNA(Asn) => L-Aspartyl-tRNA(Asn). L-Asparaginyl-tRNA(Asn) + L-Glutamate + Orthophosphate + ADP <=> L-Aspartyl-tRNA(Asn) + L-Glutamine + ATP + H2O (R04212, EC 6.3.5.6). Catalysed by aspartyl-tRNA(Asn)/glutamyl-tRNA(Gln) amidotransferase subunit B: gatB (N2603_19865).
  Glutaminyl-tRNA => L-Glutamyl-tRNA(Gln). Glutaminyl-tRNA + L-Glutamate + Orthophosphate + ADP <=> L-Glutamyl-tRNA(Gln) + L-Glutamine + ATP + H2O (R03905, EC 6.3.5.7). Catalysed by aspartyl-tRNA(Asn)/glutamyl-tRNA(Gln) amidotransferase subunit B: gatB.
  L-Methionine => L-Methionyl-tRNA. ATP + L-Methionine + tRNA(Met) <=> AMP + Diphosphate + L-Methionyl-tRNA (R03659, EC 6.1.1.10). Catalysed by methionyl-tRNA synthetase: metG (N2603_22215).
  L-Methionyl-tRNA + 10-Formyltetrahydrofolate <=> Tetrahydrofolate + N-Formylmethionyl-tRNA (R03940, EC 2.1.2.9). Catalysed by methionyl-tRNA formyltransferase: fmt (N2603_03790).
  L-Serine => L-Seryl-tRNA(Ser). ATP + L-Serine + tRNA(Ser) <=> AMP + Diphosphate + L-Seryl-tRNA(Ser) (R03662, EC 6.1.1.11). Catalysed by seryl-tRNA synthetase: serS (N2603_21680).
  L-Tryptophan => L-Tryptophanyl-tRNA(Trp). ATP + L-Tryptophan + tRNA(Trp) <=> AMP + Diphosphate + L-Tryptophanyl-tRNA(Trp) (R03664, EC 6.1.1.2). Catalysed by tryptophanyl-tRNA synthetase: trpS (N2603_00135).
  L-Glutamate => L-Glutamyl-tRNA(Glu). tRNA(Glu) + L-Glutamate + ATP <=> L-Glutamyl-tRNA(Glu) + Diphosphate + AMP (R05578, EC 6.1.1.17). Catalysed by glutamyl-tRNA synthetase: gltX (N2603_21250).
  L-Serine => L-Seryl-tRNA(Sec). ATP + L-Serine + tRNA(Sec) <=> AMP + Diphosphate + L-Seryl-tRNA(Sec) (R08218, EC 6.1.1.11). Catalysed by seryl-tRNA synthetase: serS.
